A KEGG organism pathway
Organism: Coffea arabica (coffee) (Eukaryotes > Plants > Eudicots > Madder family)
The steps and any description are KEGG's general ones. This genome's genes are matched to them by orthology.
Only part of this genome's gene assignments is listed here.

Reactions:
Heparan sulfate <=> (GlcA)2 (GlcN)1 (GlcNAc)1 (LIdoA)1 (S)4. Heparan sulfate + H2O <=> Heparan sulfate + G13034 (R07811, EC 3.2.1.166). Catalysed by heparanase: 113740196.
(Gal)1 (GlcNAc)2 (S)1 => (Gal)1 (GlcNAc)1 (S)1. G13074 + H2O <=> G01391 + N-Acetyl-D-glucosamine (R07809, EC 3.2.1.52). Catalysed by hexosaminidase: 113725526.
(Gal)1 (GlcNAc)2 (S)2 => (Gal)1 (GlcNAc)1 (S)1. G13073 + H2O <=> G01391 + N-Acetyl-D-glucosamine 6-sulfate (R07810, EC 3.2.1.52). Catalysed by hexosaminidase: 113725526.

The pathway described above: Glycosaminoglycan degradation - Coffea arabica (coffee)
KEGG pathway carb00531
Class: Metabolism > Glycan biosynthesis and metabolism
